Organism: Saccharum spontaneum
Source: WildsugarcaneCyc enzyme list, placed on PMN pathways by enzyme name (computationally predicted pathway/genome database)

Reactions in order:
1. chorismate => prephenate (EC 5.4.99.5)
   enzyme: chorismate mutase, encoded by SSPON.04G0016890-3C, SSPON.03G0005810-1A, SSPON.04G0016890-4D, SSPON.03G0005810-2B, SSPON.03G0005810-3C, SSPON.06G0005600-1A, SSPON.06G0005610-1A, SSPON.06G0005600-2B, SSPON.03G0005810-1P, SSPON.03G0005810-4D, SSPON.06G0005600-3C, SSPON.06G0005600-4D, SSPON.04G0016890-1A, SSPON.04G0016890-2B
2. prephenate + L-glutamate <=> L-arogenate + 2-oxoglutarate (EC 2.6.1.79)
   no enzyme is linked to this step in the database
3. H+ + L-arogenate => CO2 + H2O + L-phenylalanine (EC 4.2.1.91)
   enzyme: arogenate dehydratase, encoded by SSPON.01G0040850-2C, SSPON.01G0029320-1A, SSPON.05G0012090-1A, SSPON.05G0012090-2B, SSPON.01G0040850-1B, SSPON.02G0018890-1A, SSPON.05G0012090-3C, SSPON.01G0040850-1P, SSPON.05G0012090-4D, SSPON.02G0018890-2B, SSPON.02G0018890-3C, SSPON.02G0018890-4D
4. L-arogenate + NADP+ => L-tyrosine + CO2 + NADPH (EC 1.3.1.78)
   enzyme: arogenate dehydrogenase, encoded by SSPON.08G0001800-1A, SSPON.08G0007790-1A, SSPON.08G0007790-1T, SSPON.08G0001800-1T, SSPON.08G0001800-2B, SSPON.08G0007790-2B, SSPON.08G0001800-1P, SSPON.08G0001800-3C, SSPON.08G0029100-1D
   follows step 2

Genes (35): SSPON.04G0016890-3C, SSPON.03G0005810-1A, SSPON.04G0016890-4D, SSPON.03G0005810-2B, SSPON.03G0005810-3C, SSPON.06G0005600-1A, SSPON.06G0005610-1A, SSPON.06G0005600-2B, SSPON.03G0005810-1P, SSPON.03G0005810-4D, SSPON.06G0005600-3C, SSPON.06G0005600-4D, SSPON.04G0016890-1A, SSPON.04G0016890-2B, SSPON.01G0040850-2C, SSPON.01G0029320-1A, SSPON.05G0012090-1A, SSPON.05G0012090-2B, SSPON.01G0040850-1B, SSPON.02G0018890-1A, SSPON.05G0012090-3C, SSPON.01G0040850-1P, SSPON.05G0012090-4D, SSPON.02G0018890-2B, SSPON.02G0018890-3C, SSPON.02G0018890-4D, SSPON.08G0001800-1A, SSPON.08G0007790-1A, SSPON.08G0007790-1T, SSPON.08G0001800-1T, SSPON.08G0001800-2B, SSPON.08G0007790-2B, SSPON.08G0001800-1P, SSPON.08G0001800-3C, SSPON.08G0029100-1D

Pathway name: superpathway of L-phenylalanine and L-tyrosine biosynthesis

Identifier: PWY-3481
Pathway class: Amino Acid Biosynthesis
Sub-pathways: L-phenylalanine biosynthesis II; L-tyrosine biosynthesis II
Evidence in the reference record: computational

Summary (from the reference record of this pathway):
The three aromatic amino acids tryptophan, tyrosine, and phenylalanine are all derived from a common precursor chorismate. In tyrosine and phenylalanine biosynthesis, chorismate is first converted to an intermediate prephenate. There are two possible routes to synthesize phenylalanine or tyrosine from the intermediate prephenate: 1) via arogenate by the activity of prephenate aminotransferase, illustrated here, or 2) via phenylpyruvate by the activity of prephenate dehydratase for phenylalanine synthesis, or via hydroxyphenylpyruvate by the activity of prephenate dehydrogenase for tyrosine synthesis. The latter route has been confirmed in many microorganisms including E.coli and yeast. In fact, the two alternative routes have been reported co-exist in microorganisms. However, compiling evidence suggests that many plants may only employ the arogenate route for phenylalanine and tyrosine synthesis. There is so far no sound evidence support the other route in plants.
